# Vesicle trafficking > post-Golgi trafficking > vesicle tethering > Golgin-mediated tethering > golgin (GC2)

Organism: Citrus clementina
Source: MapMan bin assignment (PLAZA 5.0)

Genes assigned to this bin (1):
- LOC18056098 (golgin candidate 2)

Identifier: 22.3.4.10.4
Parent bin: Vesicle trafficking > post-Golgi trafficking > vesicle tethering > Golgin-mediated tethering
